# Apcdd1
Organism: Mus musculus (translated from human by orthology)
Evidence: text mining, prediction, high-throughput screens or automatic expansion of pathway diagrams; not curated as such by hand
Identifier: Q3U128
Protein name: Protein APCDD1

Text-mined or predicted regulation:
Transcription factors without a cited paper, each regulates transcription of Apcdd1: Bhlhe22 [ReMap, DoRothEA confidence D]; Ctcf, Egr1, Esr1, Ets1, Foxa1, Hnf4a, Mitf, Prdm14, Runx1, Stat1 [PAZAR, DoRothEA confidence D]; Tfap2c [JASPAR, PAZAR, DoRothEA confidence C]